A KEGG organism pathway
Organism: Kitasatospora setae (Prokaryotes > Bacteria > Actinomycetota > Kitasatospora)
Derived from the reference map by orthology, which does not show that the pathway is active here.

Reactions
- Ubiquinone + NADH + H+ => Ubiquinol + NAD+. Ubiquinone + NADH + H+ + 4 H+ <=> Ubiquinol + NAD+ + 4 H+ (R11945, EC 7.1.1.2). Catalysed by NADH-quinone oxidoreductase subunit A: nuoA2 (KSE_32980), nuoA1 (KSE_45150); NADH-quinone oxidoreductase subunit B: nuoB2 (KSE_32970), nuoB1 (KSE_45160); NADH-quinone oxidoreductase subunit C: KSE_32960.

Compounds on the reference map, across all species
H2O; ATP; NAD+; NADH; Oxygen; ADP; Orthophosphate; Diphosphate; Succinate; H+; Fumarate; Triphosphate

This pathway is Oxidative phosphorylation - Kitasatospora setae.
KEGG pathway ksk00190
Class: Metabolism > Energy metabolism

Modules complete in this genome
- NADH:quinone oxidoreductase, prokaryotes (M00144)
- Succinate dehydrogenase, prokaryotes (M00149)
- Cytochrome bc1 complex respiratory unit (M00151)
- Cytochrome c oxidase, prokaryotes (M00155)
- F-type ATPase, prokaryotes and chloroplasts (M00157)
